Organism: Mus musculus
Source: Rat Genome Database disease ontology annotations
Evidence codes: ISO sequence orthology

Genes annotated directly (3):
- Ifng (interferon gamma): ISO from CTD PMID:7854095
- Lta (lymphotoxin A): ISO PMID:7595196
- Tnf (tumor necrosis factor): ISO PMID:7595196

Disease: mucocutaneous leishmaniasis
A leishmaniasis that involves a chronic inflammatory process involving the nasal, pharyngeal, and laryngeal mucosa, which can lead to extensive tissue destruction, caused by protozoan parasites belonging to the genus Leishmania. The infection is characterized by granulomatous lesion which can destroy upper respiratory tract mucosa.
Identifier: DOID:9155
Synonyms: cutaneous leishmaniasis, American; Mucocutaneous Leishmaniases; mucocutaneous leishmaniasis, American; New World cutaneous leishmaniasis
Parent terms: is a cutaneous leishmaniasis; is a upper respiratory tract disease
